Organism: Rattus norvegicus (translated from human by orthology)
Evidence: text mining, prediction, high-throughput screens or automatic expansion of pathway diagrams; not curated as such by hand

Text-mined or predicted regulation:
Transcription factors without a cited paper, each regulates transcription of [this gene product]: A0A0G2JSI8, A0A8I6AEB9, A6HID6, Gata2, Nme2, Pou4f2, Snapc4, Znf143 [ReMap, DoRothEA confidence D]; A0A8I5ZMQ8, A6IHU9, Egr1, Ets1, Fos, Foxa1, Prdm14, Tal1, Tfap2c [PAZAR, DoRothEA confidence D]; Tfap2a [RegNetwork, TRED, DoRothEA confidence D]

Target: Chrm3
Identifier: P08483
Protein name: Muscarinic acetylcholine receptor M3